Pathway: Flagellar assembly - Altererythrobacter epoxidivorans
KEGG pathway aep02040
Organism: Altererythrobacter epoxidivorans (Prokaryotes > Bacteria > Alphaproteobacteria > Altererythrobacter)
The steps and any description are KEGG's general ones. This genome's genes are matched to them by orthology.
Class: Cellular Processes > Cell motility

Genes
  AMC99_01075: RNA polymerase sigma factor RpoD [K03086]
  AMC99_02768: RNA polymerase sigma-54 factor RpoN [K03092]
